MapMan bin: RNA biosynthesis > RNA polymerase II-dependent transcription > transcription co-activation > TFIId complex > component TAF11
Species: Spirodela polyrhiza
Database: MapMan bin assignment (MapMan store resource 545)
Identifier: 15.3.4.2.7
Parent bin: RNA biosynthesis > RNA polymerase II-dependent transcription > transcription co-activation > TFIId complex

Genes assigned to this bin (2):
- spipo20g0033600
- spipo18g0016900
